A KEGG organism pathway
Organism: Bordetella pseudohinzii (Prokaryotes > Bacteria > Betaproteobacteria > Bordetella)
Derived from the reference map by orthology, which does not show that the pathway is active here.

Reaction sequence 1 (genes listed for only part of it)
Step 1: L-Aspartate => Iminoaspartate. L-Aspartate + NAD+ <=> Iminoaspartate + NADH + H+ (R07410, EC 1.4.1.21). Catalysed by aspartate dehydrogenase: BBN53_14650. Alternatively: L-Aspartate + NADP+ <=> Iminoaspartate + NADPH + H+ (R07407, EC 1.4.1.21). Catalysed by aspartate dehydrogenase: BBN53_14650.
Step 2: Iminoaspartate => Quinolinate. Reaction R04292. No gene is listed for this step.
Step 3: Quinolinate => Nicotinate D-ribonucleotide. Nicotinate D-ribonucleotide + Diphosphate + CO2 <=> Quinolinate + 5-Phospho-alpha-D-ribose 1-diphosphate (R03348, EC 2.4.2.19). Catalysed by nicotinate-nucleotide pyrophosphorylase (carboxylating): BBN53_02950.
Step 4: Nicotinate D-ribonucleotide <=> Deamino-NAD+. ATP + Nicotinate D-ribonucleotide <=> Diphosphate + Deamino-NAD+ (R03005, EC 2.7.7.18). Catalysed by nicotinate-nucleotide adenylyltransferase: BBN53_07175.
Step 5: Deamino-NAD+ => NAD+. ATP + Deamino-NAD+ + L-Glutamine + H2O <=> AMP + Diphosphate + NAD+ + L-Glutamate (R00257, EC 6.3.5.1). Catalysed by NAD+ synthase (glutamine-hydrolysing): BBN53_08535.

Reaction sequence 2 (genes listed for only part of it)
Step 1: Nicotinate => 6-Hydroxynicotinate. Reaction R09473. No gene is listed for this step.
Step 2: 6-Hydroxynicotinate => 2,5-Dihydroxypyridine. Reaction R08764. No gene is listed for this step.
Step 3: 2,5-Dihydroxypyridine => N-Formylmaleamic acid. 2,5-Dihydroxypyridine + Oxygen <=> N-Formylmaleamic acid (R09125, EC 1.13.11.9). Catalysed by 2,5-dihydroxypyridine 5,6-dioxygenase: BBN53_17720.
Step 4: N-Formylmaleamic acid => Maleamate. N-Formylmaleamic acid + H2O <=> Maleamate + Formate (R09126, EC 3.5.1.106). Catalysed by N-formylmaleamate deformylase: BBN53_17725.
Step 5: Maleamate => Maleic acid. Maleic acid + Ammonia <=> Maleamate + H2O (R03540, EC 3.5.1.107). Catalysed by maleamate amidohydrolase: BBN53_17715, BBN53_11420, BBN53_16860.
Step 6: Maleic acid <=> Fumarate (R01087, EC 5.2.1.1). Catalysed by maleate isomerase: BBN53_17365, BBN53_17730, BBN53_16080.

Further reactions
* Succinate semialdehyde => Succinate. Succinate semialdehyde + NAD+ + H2O <=> Succinate + NADH + H+ (R00713, EC 1.2.1.16). Catalysed by succinate-semialdehyde dehydrogenase / glutarate-semialdehyde dehydrogenase: BBN53_06550, BBN53_20485, gabD (BBN53_15440).
* Succinate semialdehyde => Succinate. Succinate semialdehyde + NADP+ + H2O <=> Succinate + NADPH + H+ (R00714, EC 1.2.1.16, 1.2.1.79). Catalysed by succinate-semialdehyde dehydrogenase / glutarate-semialdehyde dehydrogenase: BBN53_06550, BBN53_20485, gabD.
* Nicotinate D-ribonucleotide <=> Nicotinate. Nicotinate D-ribonucleotide + Diphosphate + ADP + Orthophosphate <=> Nicotinate + 5-Phospho-alpha-D-ribose 1-diphosphate + ATP + H2O + H+ (R01724, EC 6.3.4.21). Catalysed by nicotinate phosphoribosyltransferase: BBN53_05830.
* Nicotinate D-ribonucleotide => Nicotinate D-ribonucleoside. Nicotinate D-ribonucleotide + H2O <=> Nicotinate D-ribonucleoside + Orthophosphate (R03346, EC 3.1.3.5). Catalysed by 5'-nucleotidase: BBN53_19010; 5'/3'-nucleotidase: BBN53_10935; 5'-nucleotidase / UDP-sugar diphosphatase: BBN53_03660.
* Deamino-NAD+ => Nicotinate D-ribonucleotide. Deamino-NAD+ + H2O <=> AMP + Nicotinate D-ribonucleotide (R03004, EC 3.6.1.22). Catalysed by NAD+ diphosphatase: BBN53_02920.
* Nicotinamide => Nicotinate. Nicotinamide + H2O <=> Nicotinate + Ammonia (R01268, EC 3.5.1.19). Catalysed by nicotinamidase/pyrazinamidase: BBN53_07570.
* NAD+ => Nicotinamide D-ribonucleotide. NAD+ + H2O <=> AMP + Nicotinamide D-ribonucleotide (R00103, EC 3.6.1.22). Catalysed by NAD+ diphosphatase: BBN53_02920.
* Nicotinamide D-ribonucleotide <=> NAD+. ATP + Nicotinamide D-ribonucleotide <=> Diphosphate + NAD+ (R00137, EC 2.7.7.18). Catalysed by nicotinate-nucleotide adenylyltransferase: BBN53_07175.
* NAD+ => NADP+. ATP + NAD+ <=> ADP + NADP+ (R00104, EC 2.7.1.23). Catalysed by NAD+ kinase: BBN53_16740.
* NAD+ <=> NADP+. NADPH + NAD+ + H+ <=> NADP+ + NADH + H+ (R13176, EC 7.1.1.1). Catalysed by proton-translocating NAD(P)+ transhydrogenase subunit alpha: BBN53_07500, BBN53_07505; proton-translocating NAD(P)+ transhydrogenase subunit beta: BBN53_07495.
* Nicotinamide D-ribonucleotide => Nicotinate D-ribonucleotide. Nicotinamide D-ribonucleotide + H2O <=> Nicotinate D-ribonucleotide + Ammonia (R02322, EC 3.5.1.42). Catalysed by nicotinamide-nucleotide amidase: BBN53_17850.
* Nicotinamide D-ribonucleotide => Nicotinamide-beta-riboside. Nicotinamide D-ribonucleotide + H2O <=> Nicotinamide-beta-riboside + Orthophosphate (R02323, EC 3.1.3.5). Catalysed by 5'-nucleotidase: BBN53_19010; 5'/3'-nucleotidase: BBN53_10935; 5'-nucleotidase / UDP-sugar diphosphatase: BBN53_03660.

The pathway described above: Nicotinate and nicotinamide metabolism - Bordetella pseudohinzii
KEGG pathway bpdz00760
Class: Metabolism > Metabolism of cofactors and vitamins
